One subsystem of AGORA2 Bacteroides uniformis ERR2230139, a genome-scale metabolic model of Bacteroides uniformis ERR2230139, version 2.01: 15 reactions and 20 genes.

reaction | equation | compartment | EC | gene rule | PMID
D-Fructose 1-Phosphate D-Glyceraldehyde-3-Phosphate-Lyase | D-Fructose 1-phosphate <=> Dihydroxyacetone phosphate + D-Glyceraldehyde | cytosol | 4.1.2.13 | ERR2230139.contigs.RAST.CDS.1316 | -
Rhamnulose-1-phosphate aldolase | L-Rhamnulose 1-phosphate <=> Dihydroxyacetone phosphate + (S)-lactaldehyde | cytosol | 4.1.2.19 | ERR2230139.contigs.RAST.CDS.4150 | -
L-fucose isomerase | L-fucose <=> L-fuculose | cytosol | 5.3.1.25 | ERR2230139.contigs.RAST.CDS.35 | -
Hexokinase (D-Mannose:ATP) | ATP + D-Mannose => ADP + proton + D-Mannose 6-phosphate | cytosol | 2.7.1.1, 2.7.1.7 | - | -
Mannose-6-Phosphate Isomerase | D-Mannose 6-phosphate <=> D-Fructose 6-phosphate | cytosol | 5.3.1.8 | ERR2230139.contigs.RAST.CDS.1204 | -
Phosphomannomutase | D-Mannose 1-phosphate <=> D-Mannose 6-phosphate | cytosol | 5.4.2.8 | ERR2230139.contigs.RAST.CDS.729 | -
Mannose-1-Phosphate Guanylyltransferase (GDP) | GDP + proton + D-Mannose 1-phosphate => GDP-alpha-D-mannose(2-) + hydrogenphosphate | cytosol | 2.7.7.22 | ERR2230139.contigs.RAST.CDS.2441 | -
GDP-D-Mannose Dehydratase | GDP-alpha-D-mannose(2-) => GDP-4-dehydro-6-deoxy-alpha-D-mannose(2-) + Water | cytosol | 4.2.1.47 | ERR2230139.contigs.RAST.CDS.2554 or ERR2230139.contigs.RAST.CDS.2505 | -
GDP-L-Fucose Synthase | GDP-4-dehydro-6-deoxy-alpha-D-mannose(2-) + proton + Nicotinamide adenine dinucleotide phosphate - reduced => GDP-L-fucose(2-) + Nicotinamide adenine dinucleotide phosphate | cytosol | 1.1.1.271 | ERR2230139.contigs.RAST.CDS.2553 or ERR2230139.contigs.RAST.CDS.2508 | -
Alpha-galactosidase (EC 3.2.1.22) | Water + mannotriose (beta-1,4) <=> D-Galactose + Melibiose | cytosol | 3.2.1.22 | ERR2230139.contigs.RAST.CDS.3550 or ERR2230139.contigs.RAST.CDS.1966 or ERR2230139.contigs.RAST.CDS.2581 or ERR2230139.contigs.RAST.CDS.3549 or ERR2230139.contigs.RAST.CDS.2890 | -
D-psicose 3-epimerase | D-Psicose <=> D-Fructose | cytosol | - | - | -
Hexokinase (D-Fructose:ATP) | ATP + D-Fructose => ADP + D-Fructose 6-phosphate + proton | cytosol | 2.7.1.1, 2.7.1.4 | ERR2230139.contigs.RAST.CDS.2307 or ERR2230139.contigs.RAST.CDS.1564 | -
xylose isomerase | D-glucose <=> D-Fructose | cytosol | 5.3.1.5 | ERR2230139.contigs.RAST.CDS.1702 | -
L-rhamnose isomerase | L-Rhamnose <=> L-Rhamnulose | cytosol | 5.3.1.14 | ERR2230139.contigs.RAST.CDS.4148 | -
rhamnulokinase | ATP + L-Rhamnulose => ADP + proton + L-Rhamnulose 1-phosphate | cytosol | 2.7.1.5 | ERR2230139.contigs.RAST.CDS.4147 | -

Subsystem: Fructose and mannose metabolism